L-proline degradation into L-glutamate in Pedobacter psychrodurus

Class: Amino-acid degradation. Proteins placed by automatic annotation (unreviewed entries).

Sub-pathway: L-glutamate from L-proline
Step 2 of 2: L-glutamate gamma-semialdehyde dehydrogenase (EC 1.2.1.88). Genes: pruA (EZ456_24100, A0A4R0PG52)
  L-glutamate 5-semialdehyde + NAD(+) + H2O = L-glutamate + NADH + 2 H(+) [RHEA:30235]
